Organism: Amborella trichopoda
Source: MapMan bin assignment (PLAZA 5.0)

Genes assigned to this bin (1):
- ATR0757G016

MapMan bin: Cell cycle organisation > mitosis and meiosis > meiotic recombination > meiotic crossover > class II interference-insensitive crossover pathway > Holliday junction resolvase (GEN1)
Identifier: 13.3.5.5.2.3
Parent bin: Cell cycle organisation > mitosis and meiosis > meiotic recombination > meiotic crossover > class II interference-insensitive crossover pathway
